Organism: Thermomonas haemolytica. Proteins placed by automatic annotation (unreviewed entries).

Sub-pathway: L-homoserine from L-aspartate
Step 2 of 3: aspartate-semialdehyde dehydrogenase (EC 1.2.1.11). Genes: asd (EDC34_11091, A0A4R3MYW0)
  L-aspartate 4-semialdehyde + phosphate + NADP(+) = 4-phospho-L-aspartate + NADPH + H(+) [RHEA:24284]
Step 3 of 3: homoserine dehydrogenase (EC 1.1.1.3). Genes: EDC34_101598 (A0A4R3NG93)
  L-homoserine + NAD(+) = L-aspartate 4-semialdehyde + NADH + H(+) [RHEA:15757]
  L-homoserine + NADP(+) = L-aspartate 4-semialdehyde + NADPH + H(+) [RHEA:15761]

Sub-pathway: L-methionine from L-homocysteine (MetH route)
Step 1 of 1: methionine synthase (EC 2.1.1.13). Genes: EDC34_104219 (A0A4R3N5N6)
  (6S)-5-methyl-5,6,7,8-tetrahydrofolate + L-homocysteine = (6S)-5,6,7,8-tetrahydrofolate + L-methionine [RHEA:11172]

Not placed at a step:
Other members. Genes: EDC34_105140 (A0A4R3N9B0)

Pathway: L-methionine biosynthesis via de novo pathway (amino-acid biosynthesis) in Thermomonas haemolytica.
